L-glutamate biosynthesis via GLT pathway in Punica granatum

Class: Amino-acid biosynthesis. Proteins placed by automatic annotation (unreviewed entries).

Sub-pathway: L-glutamate from 2-oxoglutarate and L-glutamine (NAD(+) route)
Step 1 of 1: glutamate synthase (NADH) (EC 1.4.1.14). Genes: CRG98_007179 (A0A2I0KVQ0), LOC116203863 (A0A6P8DAT8)
  2 L-glutamate + NAD(+) = L-glutamine + 2-oxoglutarate + NADH + H(+) [RHEA:13753]
